Siroheme biosynthesis in Flavobacterium terrigena

Class: Porphyrin-containing compound metabolism. Proteins placed by automatic annotation (unreviewed entries).

Sub-pathway: sirohydrochlorin from precorrin-2
Step 1 of 1: precorrin-2 dehydrogenase (EC 1.3.1.76). Genes: SAMN05660918_1315 (A0A1H6SGD5)
  precorrin-2 + NAD(+) = sirohydrochlorin + NADH + 2 H(+) [RHEA:15613]
